L-lysine biosynthesis via DAP pathway in Eikenella corrodens CC92I

Class: Amino-acid biosynthesis. Proteins placed by automatic annotation (unreviewed entries).

Sub-pathway: (S)-tetrahydrodipicolinate from L-aspartate
Step 1 of 4: aspartate kinase (EC 2.7.2.4). Genes: HMPREF1177_00738 (V7IE25)
  L-aspartate + ATP = 4-phospho-L-aspartate + ADP [RHEA:23776]
Step 2 of 4: aspartate-semialdehyde dehydrogenase (EC 1.2.1.11). Genes: asd (HMPREF1177_00250, V7IFE2)
  L-aspartate 4-semialdehyde + phosphate + NADP(+) = 4-phospho-L-aspartate + NADPH + H(+) [RHEA:24284]
Step 3 of 4: 4-hydroxy-tetrahydrodipicolinate synthase (EC 4.3.3.7). Genes: dapA (HMPREF1177_00323, V7IHC6)
  L-aspartate 4-semialdehyde + pyruvate = (2S,4S)-4-hydroxy-2,3,4,5-tetrahydrodipicolinate + H2O + H(+) [RHEA:34171]
Step 4 of 4: 4-hydroxy-tetrahydrodipicolinate reductase (EC 1.17.1.8). Genes: dapB (HMPREF1177_01180, V7IDM0)
  (S)-2,3,4,5-tetrahydrodipicolinate + NADP(+) + H2O = (2S,4S)-4-hydroxy-2,3,4,5-tetrahydrodipicolinate + NADPH + H(+) [RHEA:35331]
  (S)-2,3,4,5-tetrahydrodipicolinate + NAD(+) + H2O = (2S,4S)-4-hydroxy-2,3,4,5-tetrahydrodipicolinate + NADH + H(+) [RHEA:35323]

Sub-pathway: LL-2,6-diaminopimelate from (S)-tetrahydrodipicolinate (succinylase route)
Step 1 of 3: 2,3,4,5-tetrahydropyridine-2,6-dicarboxylate N-succinyltransferase (EC 2.3.1.117). Genes: dapD (HMPREF1177_01176, V7IF58)
  (S)-2,3,4,5-tetrahydrodipicolinate + succinyl-CoA + H2O = (S)-2-succinylamino-6-oxoheptanedioate + CoA [RHEA:17325]
Step 3 of 3: succinyl-diaminopimelate desuccinylase (EC 3.5.1.18). Genes: dapE (HMPREF1177_01100, V7ICF8)
  N-succinyl-(2S,6S)-2,6-diaminopimelate + H2O = (2S,6S)-2,6-diaminopimelate + succinate [RHEA:22608]

Sub-pathway: DL-2,6-diaminopimelate from LL-2,6-diaminopimelate
Step 1 of 1: diaminopimelate epimerase (EC 5.1.1.7). Genes: dapF (HMPREF1177_00947, V7IC27)
  (2S,6S)-2,6-diaminopimelate = meso-2,6-diaminopimelate [RHEA:15393]
